Organism: Aspergillus puulaauensis. Proteins placed by automatic annotation (unreviewed entries).

Sub-pathway: L-homocysteine from S-adenosyl-L-homocysteine
Step 1 of 1: adenosylhomocysteinase (EC 3.13.2.1). Genes: SAH1 (APUU_50472A, A0A7R7XQB4)
  S-adenosyl-L-homocysteine + H2O = L-homocysteine + adenosine [RHEA:21708]

Pathway: L-homocysteine biosynthesis (amino-acid biosynthesis) in Aspergillus puulaauensis.
